Regulon: Pbr013186.1 targets
Species: Pyrus bretschneideri
Database: PlantRegMap
Method: promoter motif matches that lie in conserved elements or pass the FunTFBS conservation filter

Targets with a functional binding site (FunTFBS) (40):
Pbr000382.1 Pbr001724.1 Pbr002909.1 Pbr003296.1 Pbr003312.1 Pbr004255.1 Pbr005358.1 Pbr005996.1 Pbr006937.1 Pbr007235.1 Pbr007734.1 Pbr008184.1 Pbr008628.1 Pbr009587.1 Pbr011766.1 Pbr012370.1 Pbr012940.1 Pbr014933.1 Pbr014960.1 Pbr015906.1 Pbr019875.1 Pbr021027.1 Pbr021264.1 Pbr022201.1 Pbr022633.1
Pbr025180.1 Pbr026068.1 Pbr026157.1 Pbr028190.1 Pbr028563.1 Pbr030133.1 Pbr030373.1 Pbr031249.1 Pbr034881.1 Pbr035949.1 Pbr036120.1 Pbr036823.1 Pbr037018.1 Pbr037774.1 Pbr041174.1

Targets with a motif in a conserved element (72):
Pbr000021.1 Pbr000022.1 Pbr000319.1 Pbr000539.1 Pbr001213.1 Pbr001276.1 Pbr001434.1 Pbr001900.1 Pbr001929.1 Pbr002412.1 Pbr002559.1 Pbr003754.1 Pbr005160.1 Pbr005171.1 Pbr005398.2 Pbr005931.1 Pbr006449.1 Pbr006486.1 Pbr007280.1 Pbr009069.1 Pbr010809.1 Pbr010857.1 Pbr011396.1 Pbr011490.1 Pbr013044.1
Pbr013186.1 Pbr013554.1 Pbr013681.1 Pbr014121.1 Pbr014125.1 Pbr015257.1 Pbr015696.1 Pbr015918.1 Pbr016089.1 Pbr016224.1 Pbr016620.1 Pbr018280.1 Pbr019135.1 Pbr019663.1 Pbr019772.1 Pbr020145.1 Pbr020182.1 Pbr020201.1 Pbr020508.1 Pbr020838.1 Pbr021914.1 Pbr023316.1 Pbr023937.1 Pbr025144.1 Pbr026455.1
Pbr026719.1 Pbr028308.1 Pbr029539.1 Pbr030755.1 Pbr031454.1 Pbr031595.1 Pbr031778.1 Pbr033902.1 Pbr034317.1 Pbr034639.1 Pbr035710.1 Pbr035816.1 Pbr035859.1 Pbr036735.1 Pbr036822.2 Pbr037616.1 Pbr039156.1 Pbr040193.1 Pbr041662.1 Pbr042486.1 Pbr042704.1 Pbr042803.1
